D-tagatose 6-phosphate degradation in Lachnospira pectinoschiza

Class: Carbohydrate metabolism. Proteins placed by automatic annotation (unreviewed entries).

Sub-pathway: D-glyceraldehyde 3-phosphate and glycerone phosphate from D-tagatose 6-phosphate
Step 1 of 2: tagatose-6-phosphate kinase (EC 2.7.1.144). Genes: SAMN05216544_2268 (A0A1G9ZWD4)
  D-tagatofuranose 6-phosphate + ATP = D-tagatofuranose 1,6-bisphosphate + ADP + H(+) [RHEA:12420]
